# Clostridium botulinum A634

Carbohydrate-active enzymes of this genome, by CAZy family (locus or protein name [GenBank protein]).
Taxonomy ID: 1491
Lineage: cellular organisms; Bacteria; Bacillati; Bacillota; Clostridia; Eubacteriales; Clostridiaceae; Clostridium; group; Clostridium botulinum
Glycoside Hydrolases (GH) in 29 proteins; GlycosylTransferases (GT) in 43 proteins; Carbohydrate Esterases (CE) in 7 proteins; Carbohydrate-Binding Modules (CBM) in 9 proteins

GH1
  RSJ19_07615 [AUN02788.1]
GH4
  RSJ19_02980 [AUN01934.1]
  RSJ19_02930 [AUN01925.1]
  RSJ19_03035 [AUN01945.1]
  RSJ19_18485 [AUN04779.1]
GH13
  RSJ19_11550 [AUN03520.1]
  RSJ19_09660 [AUN03170.1]
GH14+CBM20
  RSJ19_07620 [AUN02789.1]
GH18
  RSJ19_15655 [AUN04264.1]
  RSJ19_05285 [AUN02357.1]
GH18+CBM12
  RSJ19_09245 [AUN03093.1]
GH18+CBM5+CBM5
  RSJ19_07045 [AUN02678.1]
GH23
  RSJ19_18635 (fragment) [AUN04803.1]
  RSJ19_01095 [AUN01604.1]
  RSJ19_16620 [AUN04444.1]
  RSJ19_18035 [AUN04694.1]
GH25
  RSJ19_05410 [AUN02381.1]
GH30
  RSJ19_07605 [AUN02786.1]
GH73
  RSJ19_10120 [AUN03256.1]
  RSJ19_17150 [AUN04546.1]
GH113
  RSJ19_08140 [AUN02886.1]
GH170
  RSJ19_08420 [AUN02936.1]
  RSJ19_18455 [AUN04774.1]
GHnc
  RSJ19_17140 [AUN04544.1]
  RSJ19_15395 [AUN04217.1]
  RSJ19_08660 [AUN02980.1]
GT2
  RSJ19_15030 [AUN04147.1]
  RSJ19_11920 [AUN03585.1]
  RSJ19_15025 [AUN04146.1]
  RSJ19_15035 [AUN04148.1]
  RSJ19_08130 [AUN02884.1]
  RSJ19_17225 [AUN04561.1]
  RSJ19_13915 [AUN03940.1]
  RSJ19_03075 [AUN01953.1]
  RSJ19_15110 [AUN04162.1]
  RSJ19_11905 [AUN03582.1]
  RSJ19_15125 [AUN04165.1]
  RSJ19_14575 [AUN04059.1]
  RSJ19_10280 [AUN03286.1]
  RSJ19_12055 [AUN03604.1]
  RSJ19_15015 [AUN04144.1]
  RSJ19_11900 [AUN05143.1]
GT2+GT4
  RSJ19_12060 [AUN03605.1]
GT4
  RSJ19_19905 [AUN05034.1]
  RSJ19_15020 [AUN04145.1]
  RSJ19_17075 [AUN04531.1]
  RSJ19_17095 [AUN04535.1]
  RSJ19_17070 [AUN04530.1]
  RSJ19_02045 [AUN01758.1]
  RSJ19_17085 [AUN04533.1]
  RSJ19_02070 [AUN01763.1]
  RSJ19_14985 (fragment) [AUN05167.1]
GT26
  RSJ19_17050 [AUN04526.1]
GT28
  RSJ19_15285 [AUN04197.1]
  RSJ19_02140 [AUN01777.1]
GT51
  RSJ19_17000 [AUN04517.1]
GT84+GH189+GH94
  RSJ19_18340 [AUN04753.1]
GT100
  RSJ19_14920 [AUN04126.1]
GT111
  RSJ19_14925 [AUN04127.1]
GT119
  RSJ19_04805 [AUN02269.1]
  RSJ19_08935 [AUN03033.1]
  RSJ19_16525 [AUN04428.1]
  RSJ19_18715 [AUN04819.1]
GT121
  RSJ19_17080 [AUN04532.1]
GT132
  RSJ19_17105 [AUN04537.1]
GTnc
  RSJ19_14995 [AUN04140.1]
  RSJ19_17100 [AUN04536.1]
  RSJ19_14910 [AUN04124.1]
CE4
  RSJ19_02660 [AUN01875.1]
  RSJ19_17045 [AUN04525.1]
  RSJ19_17410 [AUN04592.1]
  RSJ19_03345 [AUN02004.1]
  RSJ19_15495 [AUN04235.1]
  RSJ19_15370 [AUN04212.1]
CE9
  RSJ19_15665 [AUN04266.1]
CBM5
  RSJ19_12105 [AUN03610.1]
CBM12
  RSJ19_11405 [AUN03492.1]
CBM50
  RSJ19_10065 [AUN03245.1]
  RSJ19_08555 [AUN02962.1]
  RSJ19_02090 [AUN01767.1]
CBM50+CBM50+GH18
  RSJ19_07665 [AUN02798.1]